Organism: Limimaricola cinnabarinus LL-001. Proteins placed by automatic annotation (unreviewed entries).

Other members. Genes: MBELCI_1646 (U3AD45)

Pathway: purine nucleoside salvage (purine metabolism) in Limimaricola cinnabarinus LL-001.
